A KEGG organism pathway
Organism: Staphylococcus simiae (Prokaryotes > Bacteria > Bacilli > Staphylococcus)
Genes are placed on KEGG's reference pathway by orthology. The organism may not use every step.

[Reaction sequence 1]
Step 1: L-Ornithine <=> L-Glutamate 5-semialdehyde. L-Ornithine + 2-Oxoglutarate <=> L-Glutamate 5-semialdehyde + L-Glutamate (R00667, EC 2.6.1.13). Catalysed by ornithine--oxo-acid transaminase: rocD2_2 (SAMEA4384339_0815), rocD2_1 (SAMEA4384339_0133).
Step 2: L-Glutamate 5-semialdehyde <=> (S)-1-Pyrroline-5-carboxylate. L-Glutamate 5-semialdehyde <=> (S)-1-Pyrroline-5-carboxylate + H2O (R03314). Non-enzymatic.
Step 3: (S)-1-Pyrroline-5-carboxylate <=> L-Proline. L-Proline + NAD+ <=> (S)-1-Pyrroline-5-carboxylate + NADH + H+ (R01248, EC 1.5.1.2). Catalysed by pyrroline-5-carboxylate reductase: proC (SAMEA4384339_1393). Alternatively: L-Proline + NADP+ <=> (S)-1-Pyrroline-5-carboxylate + NADPH + H+ (R01251, EC 1.5.1.2). Catalysed by pyrroline-5-carboxylate reductase: proC.
Step 4: L-Proline => (S)-1-Pyrroline-5-carboxylate. L-Proline + Quinone <=> (S)-1-Pyrroline-5-carboxylate + Hydroquinone (R01253, EC 1.5.5.2). Catalysed by proline dehydrogenase: fadM (SAMEA4384339_1648).

[Further reactions]
N4-Acetylaminobutanal => 4-Acetamidobutanoate. N4-Acetylaminobutanal + NAD+ + H2O <=> 4-Acetamidobutanoate + NADH + H+ (R05050, EC 1.2.1.3). Catalysed by aldehyde dehydrogenase (NAD+): SAMEA4384339_1957, aldA (SAMEA4384339_0117).
L-Glutamate 5-semialdehyde => L-Glutamate. L-Glutamate 5-semialdehyde + NADP+ + H2O <=> L-Glutamate + NADPH + H+ (R13148, EC 1.2.1.88). Catalysed by 1-pyrroline-5-carboxylate dehydrogenase: rocA (SAMEA4384339_2358).
L-Arginine => L-Ornithine. L-Arginine + H2O <=> L-Ornithine + Urea (R00551, EC 3.5.3.1). Catalysed by arginase: arg (SAMEA4384339_1997).
N(omega)-Hydroxyarginine => Nitric oxide. 2 N(omega)-Hydroxyarginine + Reduced flavodoxin + 2 Oxygen <=> 2 L-Citrulline + 2 Nitric oxide + Oxidized flavodoxin + 2 H2O (R11713, EC 1.14.14.47). Catalysed by nitric-oxide synthase, bacterial: nos (SAMEA4384339_1835).
L-Arginine => N(omega)-Hydroxyarginine. 2 L-Arginine + 2 Reduced flavodoxin + 2 Oxygen <=> 2 N(omega)-Hydroxyarginine + 2 Oxidized flavodoxin + 2 H2O (R11712, EC 1.14.14.47). Catalysed by nitric-oxide synthase, bacterial: nos.
4-Aminobutyraldehyde => 4-Aminobutanoate. 4-Aminobutyraldehyde + NADP+ + H2O <=> 4-Aminobutanoate + NADPH + H+ (R01986, EC 1.2.1.3). Catalysed by aldehyde dehydrogenase (NAD+): SAMEA4384339_1957, aldA.
4-Aminobutyraldehyde => 4-Aminobutanoate. 4-Aminobutyraldehyde + NAD+ + H2O <=> 4-Aminobutanoate + NADH + H+ (R02549, EC 1.2.1.3). Catalysed by aldehyde dehydrogenase (NAD+): SAMEA4384339_1957, aldA.
Creatinine => N-Methylhydantoin. Creatinine + H2O <=> N-Methylhydantoin + Ammonia (R02922, EC 3.5.4.21). Catalysed by cytosine/creatinine deaminase: hutI_1 (SAMEA4384339_0220).
L-Glutamate 5-semialdehyde => L-Glutamate. L-Glutamate 5-semialdehyde + NAD+ + H2O <=> L-Glutamate + NADH + H+ (R00245, EC 1.2.1.88). Catalysed by 1-pyrroline-5-carboxylate dehydrogenase: rocA.
(S)-1-Pyrroline-5-carboxylate => L-Glutamate. (S)-1-Pyrroline-5-carboxylate + NAD+ + 2 H2O <=> L-Glutamate + NADH + H+ (R00707, EC 1.2.1.88). Catalysed by 1-pyrroline-5-carboxylate dehydrogenase: rocA.
L-1-Pyrroline-3-hydroxy-5-carboxylate => Hydroxyproline. Hydroxyproline + NAD+ <=> L-1-Pyrroline-3-hydroxy-5-carboxylate + NADH + H+ (R03291, EC 1.5.1.2). Catalysed by pyrroline-5-carboxylate reductase: proC.
L-1-Pyrroline-3-hydroxy-5-carboxylate => Hydroxyproline. Hydroxyproline + NADP+ <=> L-1-Pyrroline-3-hydroxy-5-carboxylate + NADPH + H+ (R03293, EC 1.5.1.2). Catalysed by pyrroline-5-carboxylate reductase: proC.
L-4-Hydroxyglutamate semialdehyde => L-erythro-4-Hydroxyglutamate. L-erythro-4-Hydroxyglutamate + NADH + H+ <=> L-4-Hydroxyglutamate semialdehyde + NAD+ + H2O (R05051, EC 1.2.1.88). Catalysed by 1-pyrroline-5-carboxylate dehydrogenase: rocA.
L-erythro-4-Hydroxyglutamate => (4R)-4-Hydroxy-2-oxoglutarate. D-Aspartate + (4R)-4-Hydroxy-2-oxoglutarate <=> Oxaloacetate + L-erythro-4-Hydroxyglutamate (R05053, EC 2.6.1.21). Catalysed by D-alanine transaminase: dat (SAMEA4384339_1633).
L-1-Pyrroline-3-hydroxy-5-carboxylate => L-erythro-4-Hydroxyglutamate. L-1-Pyrroline-3-hydroxy-5-carboxylate + NAD+ + 2 H2O <=> L-erythro-4-Hydroxyglutamate + NADH + H+ (R04444, EC 1.2.1.88). Catalysed by 1-pyrroline-5-carboxylate dehydrogenase: rocA.
L-1-Pyrroline-3-hydroxy-5-carboxylate => L-erythro-4-Hydroxyglutamate. L-1-Pyrroline-3-hydroxy-5-carboxylate + NADP+ + 2 H2O <=> L-erythro-4-Hydroxyglutamate + NADPH + H+ (R04445, EC 1.2.1.88). Catalysed by 1-pyrroline-5-carboxylate dehydrogenase: rocA.

This pathway is Arginine and proline metabolism - Staphylococcus simiae.
KEGG pathway ssim00330
Class: Metabolism > Amino acid metabolism

[Modules complete in this genome]
Proline degradation, proline => glutamate (M00970)
Proline metabolism (M00972)
